One subsystem of EMBL GEMs Rhizobium rubi NBRC 13261, a genome-scale metabolic model of Rhizobium rubi NBRC 13261: 3 reactions and 2 genes.
The model file names no subsystems; reactions are grouped by the subsystem or pathway that their identifiers have in BiGG, VMH, KEGG or MetaCyc, so a group may be only a fragment of its pathway.

reaction | equation | compartment | EC | gene rule | PMID
L-2,3,4,5-tetrahydrodipicolinate N2-acetyltransferase | Acetyl-CoA + H2O + 2,3,4,5-Tetrahydrodipicolinate → CoA + N-Acetyl-L-2-amino-6-oxopimelate | cytosol | 2.3.1.89 | WP_045232442.1 | -
E N-acetyl-L,L-diaminopimelate aminotransferase | L-Glutamate + N-Acetyl-L-2-amino-6-oxopimelate ⇌ 2-Oxoglutarate + N6-Acetyl-LL-2,6-diaminoheptanedioate | cytosol | 2.6.1.- | WP_045229890.1 | -
N-acetyl-L,L-diaminopimelate deacetylase | H2O + N6-Acetyl-LL-2,6-diaminoheptanedioate ⇌ LL-2,6-Diaminoheptanedioate + Acetate | cytosol | 3.5.1.47 | - | -

Genes: WP_045229890.1, WP_045232442.1

Subsystem: Lysine biosynthesis